(R,R)-butane-2,3-diol biosynthesis in Paludisphaera borealis

Class: Polyol metabolism. Proteins placed by automatic annotation (unreviewed entries).

Sub-pathway: (R,R)-butane-2,3-diol from pyruvate
Step 2 of 3: acetolactate decarboxylase (EC 4.1.1.5). Genes: alsD (BSF38_03285, A0A1U7CS37)
  (2S)-2-acetolactate + H(+) = (R)-acetoin + CO2 [RHEA:21580]
